# D-Amino acid metabolism - Arcobacter sp. L
KEGG pathway arc00470
Organism: Arcobacter sp. L (Prokaryotes > Bacteria > Campylobacterota > Arcobacter)
Derived from the reference map by orthology, which does not show that the pathway is active here.
Class: Metabolism > Metabolism of other amino acids

[Reactions]
* L-Alanine <=> D-Alanine (R00401, EC 5.1.1.1). Catalysed by alanine racemase: ABLL_1007.
* D-Alanine => D-Alanyl-D-alanine. ATP + 2 D-Alanine <=> ADP + Orthophosphate + D-Alanyl-D-alanine (R01150, EC 6.3.2.4). Catalysed by D-alanine-D-alanine ligase: ABLL_1208.
* D-Glutamine => D-Glutamate. D-Glutamine + H2O <=> D-Glutamate + Ammonia (R01579, EC 3.5.1.2). Catalysed by glutaminase: ABLL_2841; phosphoribosylformylglycinamidine synthase subunit PurQ / glutaminase: ABLL_2617.
* D-Glutamate => UDP-N-acetylmuramoyl-L-alanyl-D-glutamate. ATP + UDP-N-acetylmuramoyl-L-alanine + D-Glutamate <=> ADP + Orthophosphate + UDP-N-acetylmuramoyl-L-alanyl-D-glutamate (R02783, EC 6.3.2.9). Catalysed by UDP-N-acetylmuramoylalanine--D-glutamate ligase: ABLL_2478.
* L-Glutamate <=> D-Glutamate (R00260, EC 5.1.1.3). Catalysed by glutamate racemase: ABLL_0414.
* D-Phenylalanine => Phenylpyruvate. D-Phenylalanine + H2O + Quinone <=> Phenylpyruvate + Ammonia + Hydroquinone (R01374, EC 1.4.5.1). Catalysed by D-amino-acid dehydrogenase: ABLL_0972.
* LL-2,6-Diaminoheptanedioate <=> meso-2,6-Diaminoheptanedioate (R02735, EC 5.1.1.7). Catalysed by diaminopimelate epimerase: ABLL_0188.
* meso-2,6-Diaminoheptanedioate => L-Lysine. meso-2,6-Diaminoheptanedioate <=> L-Lysine + CO2 (R00451, EC 4.1.1.20). Catalysed by diaminopimelate decarboxylase: ABLL_2605.

[Other genes on the map]
* ABLL_0965: D-alanyl-alanine synthase
